serine racemization

Organism: Malus domestica
Source: MdomesticaCyc enzyme list, placed on PMN pathways by enzyme name (computationally predicted pathway/genome database)

Steps:
1. L-serine <=> D-serine (EC 5.1.1.10, 5.1.1.18; 5.1.1.18-RXN)
   enzyme: serine racemase, encoded by MD06G1072900, MD06G1079200

Genes (2): MD06G1072900, MD06G1079200

Identifier: PWY-8140
Pathway class: Other Amino Acid Biosynthesis
Evidence in the reference record: experimental
